Thiamine metabolism in Faecalimonas umbilicata (metagenomic species pangenome msp_0111)
Subsystem of Gut microbiome atlas model msp_0111, a genome-scale metabolic model of Faecalimonas umbilicata (metagenomic species pangenome msp_0111). It holds 10 reactions.
The model file names no subsystems; reactions are grouped by the subsystem or pathway that their identifiers have in BiGG, VMH, KEGG or MetaCyc, so a group may be only a fragment of its pathway.

- ATP + Toxopyrimidine => ADP + 4-Amino-5-phosphomethyl-2-methylpyrimidine in the cytosol. ATP:4-amino-5-hydroxymethyl-2-methylpyrimidine 5-phosphotransferase (EC 2.7.1.49), no gene assigned.
- ATP + 4-Amino-5-phosphomethyl-2-methylpyrimidine <=> ADP + 4-Amino-2-methyl-5-diphosphomethylpyrimidine in the cytosol. ATP:4-amino-2-methyl-5-phosphomethylpyrimidine phosphotransferase (EC 2.7.4.7), no gene assigned.
- H+ + 4-Methyl-5--2-phosphoethyl-thiazole + 4-Amino-2-methyl-5-diphosphomethylpyrimidine <=> PPi + Thiamine phosphate in the cytosol. 2-Methyl-4-amino-5-hydroxymethylpyrimidine-diphosphate:4-methyl-5- (EC 2.5.1.3), no gene assigned.
- H2O + Thiamine phosphate => Phosphate + H+ + Thiamin in the cytosol. thiamin phosphatase, extracellular (EC 3.1.3.-, 3.1.3.2), no gene assigned.
- ATP + Thiamin => AMP + TPP in the cytosol. ATP:thiamin pyrophosphotransferase (EC 2.7.6.2), no gene assigned.
- H2O + TPP => Phosphate + H+ + Thiamine phosphate in the cytosol. Thiamin diphosphate phosphohydrolase (EC 3.6.1.15), no gene assigned.
- ATP + TPP <=> ADP + Thiamin triphosphate in the cytosol. ATP:thiamin pyrophosphotransferase (EC 2.7.4.15, 2.7.6.2), no gene assigned.
- ATP + 4-Methyl-5--2-hydroxyethyl-thiazole => ADP + 4-Methyl-5--2-phosphoethyl-thiazole in the cytosol. ATP:4-methyl-5-(2-hydroxyethyl)-thiazole 2-phosphotransferase (EC 2.7.1.50), no gene assigned.
- Pyruvate + H+ + Glyceraldehyde3-phosphate => CO2 + 1-deoxy-D-xylulose5-phosphate in the cytosol. 1-Deoxy-D-xylulose-5-phosphate pyruvate-lyase (carboxylating) (EC 2.2.1.7), no gene assigned.
- L-Cysteine + C15811 <=> L-Alanine + C15812 in the cytosol. L-cysteine:[ThiI] sulfurtransferase (EC 2.8.1.7), no gene assigned.